A KEGG organism pathway
Organism: Rothia kristinae (Prokaryotes > Bacteria > Actinomycetota > Rothia)
Genes are placed on KEGG's reference pathway by orthology. The organism may not use every step.

## Reactions
* D-Arginine => D-Ornithine. D-Arginine + H2O <=> D-Ornithine + Urea (R02458, EC 3.5.3.10). Catalysed by guanidinobutyrase / D-arginase: speB (I6G21_04995).
* L-Alanine <=> D-Alanine (R00401, EC 5.1.1.1). Catalysed by alanine racemase: alr (I6G21_01115).
* D-Alanine => D-Alanyl-D-alanine. ATP + 2 D-Alanine <=> ADP + Orthophosphate + D-Alanyl-D-alanine (R01150, EC 6.3.2.4). Catalysed by D-alanine-D-alanine ligase: I6G21_10280.
* D-Glutamine => D-Glutamate. D-Glutamine + H2O <=> D-Glutamate + Ammonia (R01579, EC 3.5.1.2). Catalysed by glutaminase: I6G21_04095; phosphoribosylformylglycinamidine synthase subunit PurQ / glutaminase: purQ (I6G21_02855).
* D-Glutamate => UDP-N-acetylmuramoyl-L-alanyl-D-glutamate. ATP + UDP-N-acetylmuramoyl-L-alanine + D-Glutamate <=> ADP + Orthophosphate + UDP-N-acetylmuramoyl-L-alanyl-D-glutamate (R02783, EC 6.3.2.9). Catalysed by UDP-N-acetylmuramoylalanine--D-glutamate ligase: I6G21_07950.
* L-Glutamate <=> D-Glutamate (R00260, EC 5.1.1.3). Catalysed by glutamate racemase: I6G21_10495.
* LL-2,6-Diaminoheptanedioate <=> meso-2,6-Diaminoheptanedioate (R02735, EC 5.1.1.7). Catalysed by diaminopimelate epimerase: I6G21_07370.
* meso-2,6-Diaminoheptanedioate => L-Lysine. meso-2,6-Diaminoheptanedioate <=> L-Lysine + CO2 (R00451, EC 4.1.1.20). Catalysed by diaminopimelate decarboxylase: I6G21_00135.

Name of this pathway: D-Amino acid metabolism - Rothia kristinae
KEGG pathway rkr00470
Class: Metabolism > Metabolism of other amino acids
